Familial hyperlipidemia type 2
Organism: Mus musculus. WikiPathways WP5109.
This pathway was inferred from Homo sapiens pathway WP5109.gpml (WP5109_r141688) with a 85.0% conversion rate.
Classified as: disease pathway; hepatocyte; familial combined hyperlipidemia; familial hypercholesterolemia; familial hyperlipidemia

Familial hyperlipidemias are grouped according to the Fredrickson classification. Type II familial hyperlipidemia is divided into 2 subtypes, IIa and IIb. 
IIa is linked with mutations in the LDL receptor (LDLR) or genes that regulate the LDL uptake. Therefore, we see an increase of LDL with type IIa familial hyperlipidemia. IIa can be subdivided into 4 different types. FHCL1 is caused by direct mutations of LDLR. FCHL1 has different associated phenotypes, caused by mutations in APOA2, EPHX2, and GHR.  FCHL2 is caused by mutations in APOB, which acts as a ligand for LDLR.  FHCL3 is caused by mutations in PCSK9 which binds to LDLR to inhibit LDL uptake. Lastly, FHCL4 is linked with mutations in LDLRAP1, which stimulates receptor binding.
Type IIB familial hyperlipidemia is known as familial combined hyperlipidemia. This type has shown an increase of both LDL and VLDL. Type IIB can be divided into 3 subtypes. FCHL1 is caused by mutations in USF1 which plays a role in transcription. However, it is unclear exactly how this is linked to lipid metabolism. HYPLIP2 is caused by mutations in APOB, which is linked to reduced LDL. APOB is also a primary apolipoprotein for VLDL. Lastly, FCHL3 is linked to LPL mutations, which is mostly linked to hydrolyzing VLDL into IDL.

How the pathway is wired (the order is not curated; it follows the arrows of the diagram):
1. EET leads to Lipid signaling (PMID 29298899)
2. EET leads to DHET (catalysed by Ephx2; PMID 29298899, 30420806)
3. Ephx2 leads to FHCL1 (PMID 14673705)
4. Apob leads to FCHL2 (PMID 24404629, 27809445)
5. Apob stimulates LDL (PMID 26725424)
6. Apob leads to HYPLIP2 (PMID 30307446)
7. LDL leads to Ldlr (dashed line; Transport; PMID 31676439, 22461740)
8. Ldlr leads to FHCL1 (PMID 24404629, 27809445)
9. Ldlr leads to (Cholesterol, Triglyceride, Phospholipid) (dashed line; Transport; PMID 22461740)
10. Pcsk9 inhibits Ldlr (PMID 25110901)
11. Pcsk9 leads to FHCL3 (PMID 24404629, 27809445)
12. Ldlrap1 stimulates Ldlr (PMID 27809445)
13. Ldlrap1 leads to FHCL4 (PMID 24404629, 27809445)
14. Ghr is converted to FHCL1 (PMID 12910492)
15. Ghr inhibits HDL (PMID 12910492)
16. HDL is converted to IDL (catalysed by CETP; PMID 26247089, 23055695, 24426196)
17. HDL is converted to VLDL (catalysed by CETP; PMID 26247089, 23055695)
18. IDL is converted to LDL (catalysed by Lipc; PMID 26247089, 24426196)
19. IDL is converted to HDL (catalysed by CETP; PMID 26247089, 23055695, 24426196)
20. VLDL is converted to IDL (catalysed by Gpihbp1:Lpl complex; PMID 26247089, 29100061)
21. VLDL is converted to HDL (catalysed by CETP; PMID 26247089, 23055695)
22. Familial hyperlipidemia leads to Type II A
23. Familial hyperlipidemia leads to Type II B
24. Type II A leads to Familial hypercholesterolemia
25. Familial hypercholesterolemia leads to FHCL1
26. Familial hypercholesterolemia leads to FCHL2
27. Familial hypercholesterolemia leads to FHCL3
28. Familial hypercholesterolemia leads to FHCL4
29. Type II B leads to Familial combined hyperlipidemia
30. Familial combined hyperlipidemia leads to FCHL1
31. Familial combined hyperlipidemia leads to HYPLIP2
32. Familial combined hyperlipidemia leads to FCHL3
33. Lipoprotein is converted to HDL (catalysed by Apoa2:Apoa4:Apoa1:Pltp complex; PMID 30249788, 30333156, 28766509, 32120838, 31462513)
34. Apoa2 leads to FHCL1 (PMID 12522687)
35. Usf1 leads to Cellular transcription factor (PMID 18768914)
36. Usf1 leads to FCHL1 (PMID 9537421)
37. Cholesterol is converted to HDL (catalysed by Lcat; PMID 28766509)
38. Lpl binds Gpihbp1 (PMID 29100061)
39. Lpl leads to FCHL3 (PMID 30307446)
40. Gpihbp1 is converted to Gpihbp1:Lpl complex (PMID 29100061)

Members (15): Usf1, Ephx2, Ghr, Pcsk9, Ldlrap1, Apob, Apoa2, Apoa4, Lipc, Apoa1, Lcat, Ldlr, Pltp, Lpl, Gpihbp1

Compounds: DHET (CHEBI:64005), EET (CHEBI:64007), VLDL (CHEBI:39027), Cholesterol (CHEBI:16113), HDL (CHEBI:47775), LDL (CHEBI:47774), Lipoprotein (CHEBI:6495), IDL (CHEBI:132933), Triglyceride (CHEBI:17855), Phospholipid (CHEBI:16247)

Diagram labels: Legend; Gene/protein; Metabolite; Hepatocyte
Notes on components:
- FCHL3: Unclear what this subtypes is seperated on compared to the main class of combined hyperlipidemia. Wikidata is shared for both.
Literature for components:
- CETP: PMID 24426196
References:
- Boughanem H et al. (2020) Association between theAPOA2rs3813627 Single Nucleotide Polymorphism and HDL and APOA1 Levels Through BMI. Biomedicines. PMID 32120838
- Todur SP et al. (2013) Association of CETP and LIPC Gene Polymorphisms with HDL and LDL Sub-fraction Levels in a Group of Indian Subjects: A Cross-Sectional Study. Indian J Clin Biochem. PMID 24426196
- Bello-Chavolla OY et al. (2018) FAMILIAL COMBINED HYPERLIPIDEMIA: CURRENT KNOWLEDGE, PERSPECTIVES, AND CONTROVERSIES. Rev Invest Clin. PMID 30307446
- Takada D et al. (2003) Growth hormone receptor variant (L526I) modifies plasma HDL cholesterol phenotype in familial hypercholesterolemia: intra-familial association study in an eight-generation hyperlipidemic kindred. Am J Med Genet A. PMID 12910492
- Liu M et al. (2019) N-terminal mutation of apoA-I and interaction with ABCA1 reveal mechanisms of nascent HDL biogenesis. J Lipid Res. PMID 30249788
- Lagace TA (2014) PCSK9 and LDLR degradation: regulatory mechanisms in circulation and in cells. Curr Opin Lipidol. PMID 25110901
- Ayhan H et al. (2017) SCARB1Gene Polymorphisms and HDL Subfractions in Coronary Artery Disease. In Vivo. PMID 28882953
- Morita SY (2016) Metabolism and Modification of Apolipoprotein B-Containing Lipoproteins Involved in Dyslipidemia and Atherosclerosis. Biol Pharm Bull. PMID 26725424
- Wood MA et al. (2009) USF1/2 transcription factor DNA-binding activity is induced during rat Sertoli cell differentiation. Biol Reprod. PMID 18768914
- Go GW et al. (2012) Low-density lipoprotein receptor (LDLR) family orchestrates cholesterol homeostasis. Yale J Biol Med. PMID 22461740
- Rhainds D et al. (2004) The role of scavenger receptor class B type I (SR-BI) in lipid trafficking. defining the rules for lipid traders. Int J Biochem Cell Biol. PMID 14592533
- Huang A et al. (2018) Sexually Dimorphic Regulation of EET Synthesis and Metabolism: Roles of Estrogen. Front Pharmacol. PMID 30420806
- Pajukanta P et al. (1998) Linkage of familial combined hyperlipidaemia to chromosome 1q21-q23. Nat Genet. PMID 9537421
- Goldberg AS et al. (2012) Cholesteryl ester transfer protein inhibitors for dyslipidemia: focus on dalcetrapib. Drug Des Devel Ther. PMID 23055695
- Sato K et al. (2004) Soluble epoxide hydrolase variant (Glu287Arg) modifies plasma total cholesterol and triglyceride phenotype in familial hypercholesterolemia: intrafamilial association study in an eight-generation hyperlipidemic kindred. J Hum Genet. PMID 14673705
- Tosheska Trajkovska K et al. (2017) High-density lipoprotein metabolism and reverse cholesterol transport: strategies for raising HDL cholesterol. Anatol J Cardiol. PMID 28766509
- Youngblom E et al. (1993) Familial Hypercholesterolemia . PMID 24404629
- Geller AS et al. (2018) Genetic and secondary causes of severe HDL deficiency and cardiovascular disease. J Lipid Res. PMID 30333156
- Burnett JR et al. (1993) Familial Lipoprotein Lipase Deficiency . PMID 20301485
- Wolska A et al. (2017) Apolipoprotein C-II: New findings related to genetics, biochemistry, and role in triglyceride metabolism. Atherosclerosis. PMID 29100061
- Takada D et al. (2002) Interaction between the LDL-receptor gene bearing a novel mutation and a variant in the apolipoprotein A-II promoter: molecular study in a 1135-member familial hypercholesterolemia kindred. J Hum Genet. PMID 12522687
- Edin ML et al. (2018) Epoxide hydrolase 1 (EPHX1) hydrolyzes epoxyeicosanoids and impairs cardiac recovery after ischemia. J Biol Chem. PMID 29298899
- Lucero D et al. (2020) Interleukin 10 promotes macrophage uptake of HDL and LDL by stimulating fluid-phase endocytosis. Biochim Biophys Acta Mol Cell Biol Lipids. PMID 31676439
- Obinata H et al. (2019) Identification of ApoA4 as a sphingosine 1-phosphate chaperone in ApoM- and albumin-deficient mice. J Lipid Res. PMID 31462513
- . PMID 27809445
- Feingold KR (2000) Introduction to Lipids and Lipoproteins . PMID 26247089
- Gaudet D et al. (2014) Targeting APOC3 in the familial chylomicronemia syndrome. N Engl J Med. PMID 25470695